Organism: Chlorogloeopsis fritschii PCC 6912. Proteins placed by automatic annotation (unreviewed entries).

Sub-pathway: 1,4-dihydroxy-2-naphthoate from chorismate
Step 2 of 7: 2-succinyl-5-enolpyruvyl-6-hydroxy-3-cyclohexene-1-carboxylic-acid synthase (EC 2.2.1.9). Genes: menD (PCC6912_37130, A0A433N859)
  isochorismate + 2-oxoglutarate + H(+) = 5-enolpyruvoyl-6-hydroxy-2-succinyl-cyclohex-3-ene-1-carboxylate + CO2 [RHEA:25593]
Step 3 of 7: 2-succinyl-6-hydroxy-2,4-cyclohexadiene-1-carboxylate synthase (EC 4.2.99.20). Genes: menH (PCC6912_03000, A0A433NRH9)
  5-enolpyruvoyl-6-hydroxy-2-succinyl-cyclohex-3-ene-1-carboxylate = (1R,6R)-6-hydroxy-2-succinyl-cyclohexa-2,4-diene-1-carboxylate + pyruvate [RHEA:25597]
Step 4 of 7: o-succinylbenzoate synthase (EC 4.2.1.113). Genes: menC (PCC6912_09890, A0A3S5K2H8)
  (1R,6R)-6-hydroxy-2-succinyl-cyclohexa-2,4-diene-1-carboxylate = 2-succinylbenzoate + H2O [RHEA:10196]
Step 6 of 7: 1,4-dihydroxy-2-naphthoyl-CoA synthase (EC 4.1.3.36). Genes: menB (PCC6912_22730, A0A3S0XXP4)
  2-succinylbenzoyl-CoA + H(+) = 1,4-dihydroxy-2-naphthoyl-CoA + H2O [RHEA:26562]
Step 7 of 7: 1,4-dihydroxy-2-naphthoyl-CoA hydrolase (EC 3.1.2.28). Genes: PCC6912_09870 (A0A3S0ZXU2)
  1,4-dihydroxy-2-naphthoyl-CoA + H2O = 1,4-dihydroxy-2-naphthoate + CoA + H(+) [RHEA:26309]

Pathway: 1,4-dihydroxy-2-naphthoate biosynthesis (quinol/quinone metabolism) in Chlorogloeopsis fritschii PCC 6912.
